Organism: Tyrannus savana. Proteins placed by automatic annotation (unreviewed entries).

Sub-pathway: UMP from orotate
Step 2 of 2: orotidine-5'-phosphate decarboxylase (EC 4.1.1.23); orotate phosphoribosyltransferase (EC 2.4.2.10). Genes: Umps (TYRSAV_R09507, A0A7L0X856)
  orotidine 5'-phosphate + H(+) = UMP + CO2 [RHEA:11596]
  orotidine 5'-phosphate + diphosphate = orotate + 5-phospho-alpha-D-ribose 1-diphosphate [RHEA:10380]

Pathway: UMP biosynthesis via de novo pathway (pyrimidine metabolism) in Tyrannus savana.
